Organism: Oryza glaberrima

Inferred computationally, by protein orthology, from the curated rice pathway; names of forms and residue numbers follow that pathway's proteins.

Steps:

1. glutamate synthesis (NADH dependent) plastidic
Inputs: NADH + H+ + L-Gln + 2OG
Outputs: NAD+ + 2 L-Glu
Location: plastid stroma
Catalyst: glutamate synthase (NADH), glutamate synthase (NADH) activity (EC 1.4.1.14)
Where:
  L-Gln = L-glutamine zwitterion
  2OG = 2-oxoglutarate(2-)
  L-Glu = L-glutamate(1-)
  glutamate synthase (NADH) = any of LOC127761687, ORGLA05G0217700
Follows, from another pathway: Formation of L-Gln from L-Glu in cytosol

Members (2): LOC127761687, ORGLA05G0217700

Name of the pathway: Glutamate biosynthesis IV
Plant Reactome R-OGL-1119535; GO: L-glutamate biosynthetic process (GO:0097054)

Parent pathway: Amino acid biosynthesis